Ascorbate and aldarate metabolism in Bacteroides ndongoniae (metagenomic species pangenome msp_0217)
Subsystem of Gut microbiome atlas model msp_0217, a genome-scale metabolic model of Bacteroides ndongoniae (metagenomic species pangenome msp_0217). It holds 3 reactions.
The model file names no subsystems; reactions are grouped by the subsystem or pathway that their identifiers have in BiGG, VMH, KEGG or MetaCyc, so a group may be only a fragment of its pathway.

- L-Ascorbate + H+ + Protein N-pros-phosphohistidine → Protein histidine + L-Ascorbate 6-phosphate in the cytosol. rxn07486 (EC 2.7.1.69), no gene assigned.
- H2O + L-Galactose 1-phosphate → Phosphate + H+ + L-Galactose in the cytosol. rxn07489 (EC 3.1.3.-), no gene assigned.
- NAD + L-Galactose ⇌ NADH + H+ + L-Galactono-1,4-lactone in the cytosol. rxn07490 (EC 1.1.1.122), no gene assigned.